GMP biosynthesis in Marinifilum breve

Class: Purine metabolism. Proteins placed by automatic annotation (unreviewed entries).

Sub-pathway: GMP from XMP (L-Gln route)
Step 1 of 1: GMP synthase (glutamine-hydrolyzing) (EC 6.3.5.2). Genes: guaA (DF185_11015, A0A2V3ZY49)
  XMP + L-glutamine + ATP + H2O = GMP + L-glutamate + AMP + diphosphate + 2 H(+) [RHEA:11680]
